RNA biosynthesis > organelle machinery > RNA polymerase activities > plastid-encoded RNA polymerase (PEP) complex > essential co-factor components > component PAP6/FLN1
Triticum turgidum, MapMan bin assignment (PLAZA 5.0)

Identifier: 15.6.1.2.2.6
Parent bin: RNA biosynthesis > organelle machinery > RNA polymerase activities > plastid-encoded RNA polymerase (PEP) complex > essential co-factor components

Genes assigned to this bin (2):
- TRITD3Av1G223520
- TRITD3Bv1G205700
